Glycine biosynthesis in Catenisphaera adipataccumulans

Class: Amino-acid biosynthesis. Proteins placed by automatic annotation (unreviewed entries).

Sub-pathway: glycine from L-serine
Step 1 of 1: glycine hydroxymethyltransferase (EC 2.1.2.1). Genes: glyA (HNQ47_000030, A0A7W8CXF9)
  (6R)-5,10-methylene-5,6,7,8-tetrahydrofolate + glycine + H2O = (6S)-5,6,7,8-tetrahydrofolate + L-serine [RHEA:15481]
